D-ribose degradation in Hyella patelloides LEGE 07179

Class: Carbohydrate metabolism. Proteins placed by automatic annotation (unreviewed entries).

Sub-pathway: D-ribose 5-phosphate from beta-D-ribopyranose
Step 2 of 2: ribokinase (EC 2.7.1.15). Genes: rbsK (H1P_20009, A0A563VPK9)
  D-ribose + ATP = D-ribose 5-phosphate + ADP + H(+) [RHEA:13697]
